A KEGG organism pathway
Organism: Peribacillus simplex (Prokaryotes > Bacteria > Bacilli > Peribacillus)
The steps and any description are KEGG's general ones. This genome's genes are matched to them by orthology.

[Reactions]
- L-Selenocysteine => L-Alanine + Hydrogen selenide. L-Selenocysteine + Reduced acceptor <=> Hydrogen selenide + L-Alanine + Acceptor (R03599, EC 4.4.1.16). Catalysed by cysteine desulfurase / selenocysteine lyase: UP17_23135.
- L-Seryl-tRNA(Sec) + Selenophosphoric acid => L-Selenocysteinyl-tRNA(Sec). L-Seryl-tRNA(Sec) + Selenophosphoric acid <=> L-Selenocysteinyl-tRNA(Sec) + Orthophosphate (R08219, EC 2.9.1.1). Catalysed by L-seryl-tRNA(Ser) seleniumtransferase: UP17_10860.
- Selenate => Adenylyl selenate. ATP + Selenate <=> Diphosphate + Adenylyl selenate (R04929, EC 2.7.7.4). Catalysed by sulfate adenylyltransferase: sat (UP17_13300), sat (UP17_12960).
- L-Selenocysteine => L-Selenocystathionine. O-Phosphorylhomoserine + L-Selenocysteine <=> L-Selenocystathionine + Orthophosphate (R04944, EC 2.5.1.48). Catalysed by cystathionine gamma-synthase: UP17_05345.
- L-Selenocystathionine => Selenohomocysteine. L-Selenocystathionine + H2O <=> Selenohomocysteine + Ammonia + Pyruvate (R04941, EC 4.4.1.13). Catalysed by cysteine-S-conjugate beta-lyase: UP17_05340; cysteine-S-conjugate beta-lyase: UP17_04345, UP17_22825.
- Selenohomocysteine => L-Selenomethionine. Selenohomocysteine + 5-Methyltetrahydropteroyltri-L-glutamate <=> L-Selenomethionine + Tetrahydropteroyltri-L-glutamate (R09365, EC 2.1.1.13, 2.1.1.14). Catalysed by 5-methyltetrahydrofolate--homocysteine methyltransferase: UP17_14005; 5-methyltetrahydropteroyltriglutamate--homocysteine methyltransferase: UP17_03895; methionine synthase / methylenetetrahydrofolate reductase (NADH): UP17_14010.
- L-Selenomethionine => Methaneselenol. L-Selenomethionine + H2O <=> Methaneselenol + Ammonia + 2-Oxobutanoate (R04770, EC 4.4.1.11). Catalysed by methionine-gamma-lyase: UP17_02625.
- L-Selenomethionine => Selenomethionyl-tRNA(Met). ATP + L-Selenomethionine + tRNA(Met) <=> AMP + Diphosphate + Selenomethionyl-tRNA(Met) (R04773, EC 6.1.1.10). Catalysed by methionyl-tRNA synthetase: UP17_00230.
- L-Selenocysteine => L-Selenocystathionine. O-Succinyl-L-homoserine + L-Selenocysteine <=> L-Selenocystathionine + Succinate (R04946, EC 2.5.1.48). Catalysed by cystathionine gamma-synthase: UP17_05345.
- Selenite => Hydrogen selenide. Hydrogen selenide + 3 NADP+ + 3 H2O <=> Selenite + 3 NADPH + 5 H+ (R03596, EC 1.8.1.9). Catalysed by thioredoxin reductase (NADPH): UP17_23530, UP17_15660, UP17_13520.
- Methylselenic acid => Methaneselenol. 2 NADPH + 2 H+ + Methylselenic acid <=> 2 NADP+ + 2 H2O + Methaneselenol (R09372, EC 1.8.1.9). Catalysed by thioredoxin reductase (NADPH): UP17_23530, UP17_15660, UP17_13520.

This pathway is Selenocompound metabolism - Peribacillus simplex.
KEGG pathway bsj00450
Class: Metabolism > Metabolism of other amino acids
